MapMan bin: Phytohormone action > gibberellin > biosynthesis > ent-kaurenoic acid oxidase
Species: Zea mays
Database: MapMan bin assignment (PLAZA 5.0)
Identifier: 11.6.1.4
Parent bin: Phytohormone action > gibberellin > biosynthesis

Genes assigned to this bin (2):
- LOC103638615 (ent-kaurene oxidase 2)
- LOC100274015 (kaurene oxidase1)
